CTP biosynthesis via de novo pathway in Prevotella communis

Class: Pyrimidine metabolism. Proteins placed by automatic annotation (unreviewed entries).

Sub-pathway: UDP from UMP (UMPK route)
Step 1 of 1: UMP kinase (EC 2.7.4.22). Genes: pyrH (SAMN04487901_12618, A0A1G8C6Z3)
  UMP + ATP = UDP + ADP [RHEA:24400]

Sub-pathway: CTP from UDP
Step 2 of 2: CTP synthase (glutamine hydrolyzing) (EC 6.3.4.2). Genes: pyrG (SAMN04487901_10652, A0A1G7VPB2)
  UTP + L-glutamine + ATP + H2O = CTP + L-glutamate + ADP + phosphate + 2 H(+) [RHEA:26426]
  L-glutamine + H2O = L-glutamate + NH4(+) [RHEA:15889]
  UTP + NH4(+) + ATP = CTP + ADP + phosphate + 2 H(+) [RHEA:16597]
